L-homocysteine biosynthesis in Natronomonas moolapensis 8.8.11

Class: Amino-acid biosynthesis. Proteins placed by automatic annotation (unreviewed entries).

Sub-pathway: L-homocysteine from S-adenosyl-L-homocysteine
Step 1 of 1: adenosylhomocysteinase (EC 3.13.2.1). Genes: ahcY (Nmlp_1573, M1XP65)
  S-adenosyl-L-homocysteine + H2O = L-homocysteine + adenosine [RHEA:21708]
